Organism: Lupinus albus
Source: MapMan bin assignment (PLAZA 5.0)

Genes assigned to this bin (1):
- Lalb_Chr19g0140351

MapMan bin: DNA damage response > homologous recombination repair (HR) > Smc5-Smc6 complex > NSE2-SMC5-SMC6 subcomplex > component SMC6
Identifier: 14.3.6.1.2
Parent bin: DNA damage response > homologous recombination repair (HR) > Smc5-Smc6 complex > NSE2-SMC5-SMC6 subcomplex
